Pathway: Nicotinate and nicotinamide metabolism - Streptococcus lingualis
KEGG pathway slin00760
Organism: Streptococcus lingualis (Prokaryotes > Bacteria > Bacilli > Streptococcus)
Genes are placed on KEGG's reference pathway by orthology. The organism may not use every step.
Only part of this genome's gene assignments is listed here.
Class: Metabolism > Metabolism of cofactors and vitamins

Reactions:
Deamino-NAD+ => NAD+. ATP + Deamino-NAD+ + Ammonia <=> AMP + Diphosphate + NAD+ (R00189, EC 6.3.1.5). Catalysed by NAD+ synthase: nadE (SM123_08380).
Nicotinate D-ribonucleoside <=> Nicotinate. Nicotinate D-ribonucleoside + Orthophosphate <=> Nicotinate + alpha-D-Ribose 1-phosphate + H+ (R02295, EC 2.4.2.1). Catalysed by purine-nucleoside phosphorylase: deoD (SM123_06195).
Nicotinamide-beta-riboside <=> Nicotinamide. Nicotinamide-beta-riboside + Orthophosphate <=> Nicotinamide + alpha-D-Ribose 1-phosphate (R02294, EC 2.4.2.1). Catalysed by purine-nucleoside phosphorylase: deoD.
